L-phenylalanine biosynthesis in Catellatospora coxensis

Class: Amino-acid biosynthesis. Proteins placed by automatic annotation (unreviewed entries).

Sub-pathway: phenylpyruvate from prephenate
Step 1 of 1: prephenate dehydratase (EC 4.2.1.51). Genes: pheA (Cco03nite_50210, A0A8J3PAY7)
  prephenate + H(+) = 3-phenylpyruvate + CO2 + H2O [RHEA:21648]
